# Vitamin B6 metabolism - Ziziphus jujuba (Chinese jujube)
KEGG pathway zju00750
Organism: Ziziphus jujuba (Chinese jujube) (Eukaryotes > Plants > Eudicots > Buckthorn family)
The steps and any description are KEGG's general ones. This genome's genes are matched to them by orthology.
Class: Metabolism > Metabolism of cofactors and vitamins

Reactions:
  2-Oxo-3-hydroxy-4-phosphobutanoate <=> O-Phospho-4-hydroxy-L-threonine. O-Phospho-4-hydroxy-L-threonine + 2-Oxoglutarate <=> 2-Oxo-3-hydroxy-4-phosphobutanoate + L-Glutamate (R05085, EC 2.6.1.52). Catalysed by phosphoserine aminotransferase: 107424359.
  Pyridoxine phosphate => Pyridoxal phosphate. Pyridoxine phosphate + Oxygen <=> Hydrogen peroxide + Pyridoxal phosphate (R00278, EC 1.4.3.5). Catalysed by pyridoxamine 5'-phosphate oxidase: 107423636, 107423638, 125418978; pyridoxal 5'-phosphate synthase / NAD(P)H-hydrate epimerase: 107411140.
  D-Ribose 5-phosphate + D-Glyceraldehyde 3-phosphate + L-Glutamine => Pyridoxal phosphate. D-Ribose 5-phosphate + D-Glyceraldehyde 3-phosphate + L-Glutamine <=> Pyridoxal phosphate + L-Glutamate + 3 H2O + Orthophosphate (R10089, EC 4.3.3.6). Catalysed by pyridoxal 5'-phosphate synthase pdxS subunit: 107404983, 107410863, 107430846, 132799671; pyridoxal 5'-phosphate synthase pdxT subunit: 107411338.
  O-Phospho-4-hydroxy-L-threonine => 4-Hydroxy-L-threonine. O-Phospho-4-hydroxy-L-threonine + H2O <=> 4-Hydroxy-L-threonine + Orthophosphate (R05086, EC 4.2.3.1). Catalysed by threonine synthase: 107424133, 107435796.
  Pyridoxine <=> Pyridoxal. Pyridoxine + NADP+ <=> Pyridoxal + NADPH + H+ (R01708, EC 1.1.1.65). Catalysed by pyridoxine 4-dehydrogenase: 107414971.
  Pyridoxal => Pyridoxal phosphate. ATP + Pyridoxal <=> ADP + Pyridoxal phosphate (R00174, EC 2.7.1.35). Catalysed by pyridoxine kinase: 107415711.
  Pyridoxal phosphate => Pyridoxal. Pyridoxal phosphate + H2O <=> Pyridoxal + Orthophosphate (R00173, EC 3.1.3.74). Catalysed by pyridoxal phosphate phosphatase PHOSPHO2: 107403742, 107403782, 107420085, 107423978.
  Pyridoxine <=> Pyridoxal. Pyridoxine + Oxygen <=> Pyridoxal + Hydrogen peroxide (R01711, EC 1.4.3.5). Catalysed by pyridoxamine 5'-phosphate oxidase: 107423636, 107423638, 125418978; pyridoxal 5'-phosphate synthase / NAD(P)H-hydrate epimerase: 107411140.
  Pyridoxine => Pyridoxine phosphate. ATP + Pyridoxine <=> ADP + Pyridoxine phosphate (R01909, EC 2.7.1.35). Catalysed by pyridoxine kinase: 107415711.
  Pyridoxine phosphate => Pyridoxine. Pyridoxine + Orthophosphate <=> Pyridoxine phosphate + H2O (R01911, EC 3.1.3.74). Catalysed by pyridoxal phosphate phosphatase PHOSPHO2: 107403742, 107403782, 107420085, 107423978.
  Pyridoxamine phosphate => Pyridoxal phosphate. Pyridoxamine phosphate + H2O + Oxygen <=> Pyridoxal phosphate + Ammonia + Hydrogen peroxide (R00277, EC 1.4.3.5). Catalysed by pyridoxamine 5'-phosphate oxidase: 107423636, 107423638, 125418978; pyridoxal 5'-phosphate synthase / NAD(P)H-hydrate epimerase: 107411140.
  Pyridoxamine <=> Pyridoxal. Pyridoxamine + H2O + Oxygen <=> Pyridoxal + Ammonia + Hydrogen peroxide (R01710, EC 1.4.3.5). Catalysed by pyridoxamine 5'-phosphate oxidase: 107423636, 107423638, 125418978; pyridoxal 5'-phosphate synthase / NAD(P)H-hydrate epimerase: 107411140.
  Pyridoxamine => Pyridoxamine phosphate. ATP + Pyridoxamine <=> ADP + Pyridoxamine phosphate (R02493, EC 2.7.1.35). Catalysed by pyridoxine kinase: 107415711.
  Pyridoxamine phosphate => Pyridoxamine. Pyridoxamine + Orthophosphate <=> Pyridoxamine phosphate + H2O (R02494, EC 3.1.3.74). Catalysed by pyridoxal phosphate phosphatase PHOSPHO2: 107403742, 107403782, 107420085, 107423978.

Modules complete in this genome:
  Pyridoxal phosphate biosynthesis, R5P + glyceraldehyde-3P + glutamine => pyridoxal-P (M00916)
